# Brevibacterium casei FDAARGOS_902

Carbohydrate-active enzymes of this genome, by CAZy family (locus or protein name [GenBank protein]).
Taxonomy ID: 33889
Lineage: cellular organisms; Bacteria; Bacillati; Actinomycetota; Actinomycetes; Micrococcales; Brevibacteriaceae; Brevibacterium
Glycoside Hydrolases (GH) in 14 proteins; GlycosylTransferases (GT) in 37 proteins; Carbohydrate Esterases (CE) in 4 proteins; Carbohydrate-Binding Modules (CBM) in 1 proteins

GH3
  I6G59_17675 [QPS35642.1]
GH13
  I6G59_01005 [QPS33955.1]
  I6G59_08845 [QPS32154.1]
GH15
  I6G59_03135 (OtsB) [QPS34341.1]
  I6G59_11540 [QPS32636.1]
GH23
  I6G59_16235 [QPS33457.1]
GH25
  I6G59_03340 [QPS34382.1]
GH79
  I6G59_06105 [QPS34877.1]
GH184
  I6G59_16865 [QPS33570.1]
  I6G59_17500 [QPS35639.1]
  I6G59_02635 [QPS35410.1]
GHnc
  I6G59_12680 [QPS32835.1]
  I6G59_12675 [QPS32834.1]
GT1
  I6G59_01450 [QPS34038.1]
GT2
  I6G59_00200 [QPS33815.1]
  I6G59_02465 [QPS34217.1]
  I6G59_12740 [QPS32846.1]
  I6G59_00025 [QPS33784.1]
  I6G59_00225 [QPS33820.1]
  I6G59_02315 [QPS34187.1]
  I6G59_06155 [QPS34887.1]
  I6G59_06200 [QPS34896.1]
  I6G59_06070 [QPS34871.1]
GT4
  I6G59_01440 [QPS34036.1]
  I6G59_14485 [QPS33148.1]
  I6G59_02320 [QPS34188.1]
  I6G59_17835 [QPS33740.1]
  I6G59_11695 [QPS32664.1]
  I6G59_01445 [QPS34037.1]
  I6G59_05805 [QPS34822.1]
  I6G59_00195 [QPS33814.1]
  I6G59_00210 [QPS33817.1]
  I6G59_06050 [QPS34867.1]
  I6G59_12015 [QPS35545.1]
  I6G59_00915 [QPS35385.1]
  I6G59_06045 (fragment) [QPS34866.1]
GT20
  I6G59_00750 [QPS33912.1]
  I6G59_06130 [QPS34882.1]
GT28
  I6G59_14170 [QPS33091.1]
GT39
  I6G59_00005 [QPS33780.1]
GT51
  I6G59_03760 [QPS34458.1]
  I6G59_03030 [QPS34320.1]
  I6G59_07670 [QPS35164.1]
GT119
  I6G59_14175 (FtsW) [QPS33092.1]
  I6G59_04065 [QPS34513.1]
GTnc
  I6G59_14480 [QPS33147.1]
  I6G59_02140 [QPS34154.1]
  I6G59_10120 [QPS32384.1]
  I6G59_00185 [QPS33812.1]
  I6G59_05815 [QPS34824.1]
CE4
  I6G59_11095 [QPS32560.1]
CE9
  I6G59_02785 [QPS34273.1]
CE14
  I6G59_10345 (McA) [QPS32426.1]
  I6G59_11000 [QPS32542.1]
CBM50+CBM50+GH23
  I6G59_14265 [QPS33108.1]